Organism: Apibacter adventoris. Proteins placed by automatic annotation (unreviewed entries).

Sub-pathway: sirohydrochlorin from precorrin-2
Step 1 of 1: precorrin-2 dehydrogenase (EC 1.3.1.76). Genes: cobA (C4S77_02685, A0A2S8AFL0)
  precorrin-2 + NAD(+) = sirohydrochlorin + NADH + 2 H(+) [RHEA:15613]

Pathway: siroheme biosynthesis (porphyrin-containing compound metabolism) in Apibacter adventoris.
